L-threonine biosynthesis in Vibrio aquaticus

Class: Amino-acid biosynthesis. Proteins placed by automatic annotation (unreviewed entries).

Sub-pathway: L-threonine from L-aspartate
Step 1 of 5: aspartate kinase (EC 2.7.2.4). Genes: lysC (EJ063_16740, A0A432CUX7), EJ063_17050 (A0A432CV91)
  L-aspartate + ATP = 4-phospho-L-aspartate + ADP [RHEA:23776]
Step 1 of 5: aspartate kinase (EC 2.7.2.4); homoserine dehydrogenase (EC 1.1.1.3). Genes: EJ063_18740 (A0A3S0P415), EJ063_09325 (A0A432CVV1)
  L-aspartate + ATP = 4-phospho-L-aspartate + ADP [RHEA:23776]
  L-homoserine + NAD(+) = L-aspartate 4-semialdehyde + NADH + H(+) [RHEA:15757]
  L-homoserine + NADP(+) = L-aspartate 4-semialdehyde + NADPH + H(+) [RHEA:15761]
Step 2 of 5: aspartate-semialdehyde dehydrogenase (EC 1.2.1.11). Genes: asd (EJ063_13505, A0A3S0PN09), asd (EJ063_18000, A0A432CSE4)
  L-aspartate 4-semialdehyde + phosphate + NADP(+) = 4-phospho-L-aspartate + NADPH + H(+) [RHEA:24284]
Step 4 of 5: homoserine kinase (EC 2.7.1.39). Genes: thrB (EJ063_09330, A0A432CWW2)
  L-homoserine + ATP = O-phospho-L-homoserine + ADP + H(+) [RHEA:13985]
Step 5 of 5: threonine synthase (EC 4.2.3.1). Genes: EJ063_09335 (A0A432CVZ9)
  O-phospho-L-homoserine + H2O = L-threonine + phosphate [RHEA:10840]
